Other types of O-glycan biosynthesis - Actinomyces sp. Chiba101
KEGG pathway actc00514
Organism: Actinomyces sp. Chiba101 (Prokaryotes > Bacteria > Actinomycetota > Actinomyces)
Derived from the reference map by orthology, which does not show that the pathway is active here.
Class: Metabolism > Glycan biosynthesis and metabolism

Reactions
* Dolichyl phosphate D-mannose + [Protein]-L-serine <=> Dolichyl phosphate + G13027 (R07620, EC 2.4.1.109). Catalysed by dolichyl-phosphate-mannose-protein mannosyltransferase: CHIBA101_2188.
